5-phospho-alpha-D-ribose 1-diphosphate biosynthesis in Arthrobacter psychrolactophilus

Class: Metabolic intermediate biosynthesis. Proteins placed by automatic annotation (unreviewed entries).

Sub-pathway: 5-phospho-alpha-D-ribose 1-diphosphate from D-ribose 5-phosphate (route I)
Step 1 of 1: ribose-phosphate diphosphokinase (EC 2.7.6.1). Genes: prs (CVS30_16070, A0A2V5J4P6)
  D-ribose 5-phosphate + ATP = 5-phospho-alpha-D-ribose 1-diphosphate + AMP + H(+) [RHEA:15609]
